Glycolysis in Pseudoalteromonas phenolica KCTC 12086

Genome GCF_001444405.1 (Gammaproteobacteria); 12 of 18 orthologous groups present.

- Glk, Glucokinase (COG0837; EC 2.7.1.2): PP2015_RS10640 (WP_058030281.1, 335 aa), PP2015_RS18055 (WP_058031894.1, 325 aa), PP2015_RS18080 (WP_058031902.1, 326 aa)
- Pgi, Glucose-6-phosphate isomerase (COG0166; EC 5.3.1.9): PP2015_RS06565 (WP_058029507.1, 546 aa)
- OxdD, Oxalate decarboxylase/archaeal phosphoglucose isomerase (COG2140; EC 5.3.1.9): PP2015_RS18205 (WP_058031927.1, 118 aa)
- PfkA, 6-phosphofructokinase, ATP- or PPi-dependent (COG0205; EC 2.7.1.11;EC 2.7.1.90): PP2015_RS05085 (WP_058029243.1, 332 aa)
- RbsK, 6-phosphofructokinase, ribokinase family (COG0524; EC 2.7.1.11): PP2015_RS03885 (WP_058029029.1, 434 aa), PP2015_RS11035 (WP_227009238.1, 316 aa), PP2015_RS19455 (WP_058032159.1, 332 aa)
- Fba, Fructose bisphosphate aldolase, class II (COG0191; EC 4.1.2.13): PP2015_RS02765 (WP_058028826.1, 354 aa)
- TpiA, Triosephosphate isomerase (COG0149; EC 5.3.1.1): PP2015_RS06840 (WP_058029558.1, 249 aa)
- GapA, Glyceraldehyde-3-phosphate dehydrogenase (COG0057; EC 1.2.1.12): PP2015_RS02755 (WP_058028824.1, 337 aa), PP2015_RS06495 (WP_058029496.1, 335 aa), PP2015_RS08705 (WP_058029902.1, 336 aa), PP2015_RS09485 (WP_058030042.1, 481 aa)
- Pgk, 3-phosphoglycerate kinase (COG0126; EC 2.7.2.3): PP2015_RS02760 (WP_058028825.1, 392 aa)
- GpmI, Phosphoglycerate mutase, BPG-independent (COG0696; EC 5.4.2.12): PP2015_RS02850 (WP_058028843.1, 514 aa)
- Eno, Enolase (COG0148; EC 4.2.1.11): PP2015_RS10675 (WP_058030293.1, 430 aa)
- PykF, Pyruvate kinase (COG0469; EC 2.7.1.40): PP2015_RS08390 (WP_058029843.1, 477 aa)
Not found in this genome: Hxk (COG5026), Pfk2 (COG4809), Fba1 (COG3588), FbaB (COG1830), GpmA (COG0588), ApgM (COG3635)
